Pathway: Exopolysaccharide biosynthesis - Xanthomonas euvesicatoria pv. citrumelo F1
KEGG pathway xax00543
Organism: Xanthomonas euvesicatoria pv. citrumelo F1 (Prokaryotes > Bacteria > other Gammaproteobacteria > Xanthomonas)
The steps and any description are KEGG's general ones. This genome's genes are matched to them by orthology.
Class: Metabolism > Glycan biosynthesis and metabolism

Genes:
gumH (XACM_2561): GumH protein [K13657; EC 2.4.1.252]
gumK (XACM_2558): GumK protein [K13659; EC 2.4.1.264]
gumF (XACM_2563): GumF protein [K13663; EC 2.3.1.-]
gumD (XACM_2565): GumD protein [K13656; EC 2.7.8.31]
gumM (XACM_2556): GumM protein [K13660; EC 2.4.1.-]
gumI (XACM_2560): GumI protein [K13658; EC 2.4.1.251]
gumG (XACM_2562): GumG protein [K13664; EC 2.3.1.-]
gumL (XACM_2557): GumL protein [K13665]
